# Protein homeostasis > proteolysis > threonine-type peptidase activities > T3-class gamma-glutamyl transpeptidase (GGT)

Organism: Lonicera japonica
Source: MapMan bin assignment (PLAZA 5.0)

Genes assigned to this bin (3):
- Lj4A878T32
- Lj4A878T33
- Lj7A669T56

Identifier: 19.4.4.1
Parent bin: Protein homeostasis > proteolysis > threonine-type peptidase activities
